Organism: Sinocyclocheilus rhinocerous. Proteins placed by automatic annotation (unreviewed entries).

Sub-pathway: FMN from riboflavin (ATP route)
Step 1 of 1: riboflavin kinase (EC 2.7.1.26). Genes: LOC107723557 (A0A673LUR9), rfk (A0A673LVL5)
  riboflavin + ATP = FMN + ADP + H(+) [RHEA:14357]

Pathway: FMN biosynthesis (cofactor biosynthesis) in Sinocyclocheilus rhinocerous.
